A KEGG organism pathway
Organism: Vibrio mediterranei (Prokaryotes > Bacteria > other Gammaproteobacteria > Vibrio)
Genes are placed on KEGG's reference pathway by orthology. The organism may not use every step.

Reactions
* L-Lysine => N6-Hydroxy-L-lysine. L-Lysine + Oxygen + NADPH + H+ <=> N6-Hydroxy-L-lysine + NADP+ + H2O (R00448, EC 1.14.13.59). Catalysed by lysine N6-hydroxylase: BSZ05_19030.
* N6-Hydroxy-L-lysine => N6-Acetyl-N6-hydroxy-L-lysine. Acetyl-CoA + N6-Hydroxy-L-lysine <=> CoA + N6-Acetyl-N6-hydroxy-L-lysine (R03168, EC 2.3.1.102). Catalysed by acetyl CoA:N6-hydroxylysine acetyl transferase: BSZ05_19020.
* N6-Acetyl-N6-hydroxy-L-lysine => N2-Citryl-N6-acetyl-N6-hydroxy-L-lysine. Citrate + N6-Acetyl-N6-hydroxy-L-lysine + ATP <=> N2-Citryl-N6-acetyl-N6-hydroxy-L-lysine + AMP + Diphosphate (R10090, EC 6.3.2.38). Catalysed by N2-citryl-N6-acetyl-N6-hydroxylysine synthase: BSZ05_19015.
* N2-Citryl-N6-acetyl-N6-hydroxy-L-lysine => Aerobactin. N2-Citryl-N6-acetyl-N6-hydroxy-L-lysine + N6-Acetyl-N6-hydroxy-L-lysine + ATP <=> Aerobactin + AMP + Diphosphate (R10091, EC 6.3.2.39). Catalysed by aerobactin synthase: BSZ05_19025.

Compounds on the reference map, across all species
Pyruvate; Acetyl-CoA; L-Glutamate; 2-Oxoglutarate; Oxaloacetate; L-Alanine; L-Lysine; L-Aspartate; L-Serine; L-Ornithine; L-Tryptophan; L-Phenylalanine; L-Tyrosine; Malonyl-CoA; D-Fructose 6-phosphate; Anthranilate; Isopentenyl diphosphate; 3-Phospho-D-glycerate; Chorismate; D-Erythrose 4-phosphate; Geranylgeranyl diphosphate; L-Aspartate 4-semialdehyde; trans,trans-Farnesyl diphosphate; D-Ornithine; O-Phospho-L-serine; N6-Hydroxy-L-lysine; L-2,3-Diaminopropanoate; N6-Acetyl-N6-hydroxy-L-lysine; 2-Amino-4-chloro-4-pentenoic acid; Aerobactin; 3-Amino-4-hydroxybenzoate; N2-Citryl-N6-acetyl-N6-hydroxy-L-lysine; 2-Amino-4,5-dihydroxy-6-oxo-7-(phosphooxy)heptanoate; Grixazone B; Cyclooctat-9-en-7-ol; Dihydromonacolin L acid; 3alpha-Hydroxy-3,5-dihydromonacolin L acid; Monacolin L acid; Monacolin J acid; Dihydromonacolin L-[acyl-carrier protein]; (S)-2-Methylbutanoyl-[acp]; Lovastatin acid; N-[(2S)-2-Amino-2-carboxyethyl]-L-glutamate; (2S)-3-(4-Hydroxyphenyl)-2-isocyanopropanoate; (2E)-3-(4-Hydroxyphenyl)-2-isocyanoprop-2-enoate; Cyclooctat-9-ene-5,7-diol; Cyclooctatin; 2-[(L-Alanin-3-ylcarbamoyl)methyl]-2-hydroxybutanedioate; 2-[(2-Aminoethylcarbamoyl)methyl]-2-hydroxybutanedioate; 2-[(L-Alanin-3-ylcarbamoyl)methyl]-3-(2-aminoethylcarbamoyl)-2-hydroxypropanoate; Staphyloferrin B; N5-Citryl-D-ornithine; Staphyloferrin A; 4-Chloro-L-lysine; L-Propargylglycine; gamma-L-Glutamyl-L-propargylglycine; L-gamma-Glutamyl-(3R)-L-beta-ethynylserine; L-beta-Ethynylserine; Cyclo(L-Trp-L-Phe); N-Methyl-cyclo(L-Trp-L-Phe); (-)-Ditryptophenaline; Fumiquinazoline F; Fumiquinazoline F-indoline-2',3'-diol; Fumiquinazoline A; Fumiquinazoline C; Fumiquinazoline D; Paerucumarin

The pathway described above: Biosynthesis of various other secondary metabolites - Vibrio mediterranei
KEGG pathway vsh00997
Class: Metabolism > Biosynthesis of other secondary metabolites

Related pathways
* Glycolysis / Gluconeogenesis; Citrate cycle (TCA cycle); Alanine, aspartate and glutamate metabolism; Glycine, serine and threonine metabolism; Phenylalanine, tyrosine and tryptophan biosynthesis; Terpenoid backbone biosynthesis
